# Protein kinase A catalytic subunit

Organism: Bos taurus

## Subunits
cAMP-dependent protein kinase catalytic subunit alpha (PRKACA, UniProt P00517), EC 2.7.11.11. Phosphorylates a large number of substrates in the cytoplasm and the nucleus. Regulates the abundance of compartmentalized pools of its regulatory subunits through phosphorylation of PJA2 which binds and ubiquitinates these subunits, leading to their subsequent proteolysis. Phosphorylates CDC25B, ABL1, NFKB1, CLDN3, PSMC5/RPT6, PJA2, RYR2, RORA and VASP. RORA is activated by phosphorylation. Required for glucose-mediated adipogenic differentiation increase and osteogenic differentiation inhibition from osteoblasts. Involved in the regulation of platelets in response to thrombin and collagen; maintains circulating platelets in a resting state by phosphorylating proteins in numerous platelet inhibitory pathways when in complex with NF-kappa-B (NFKB1 and NFKB2) and I-kappa-B-alpha (NFKBIA), but thrombin and collagen disrupt these complexes and free active PRKACA stimulates platelets and leads to platelet aggregation by phosphorylating VASP. Prevents the antiproliferative and anti-invasive effects of alpha-difluoromethylornithine in breast cancer cells when activated. RYR2 channel activity is potentiated by phosphorylation in presence of luminal Ca(2+), leading to reduced amplitude and increased frequency of store overload-induced Ca(2+) release (SOICR) characterized by an increased rate of Ca(2+) release and propagation velocity of spontaneous Ca(2+) waves, despite reduced wave amplitude and resting cytosolic Ca(2+). PSMC5/RPT6 activation by phosphorylation stimulates proteasome. Negatively regulates tight junctions (TJs) in ovarian cancer cells via CLDN3 phosphorylation. NFKB1 phosphorylation promotes NF-kappa-B p50-p50 DNA binding. Involved in embryonic development by down-regulating the Hedgehog (Hh) signaling pathway that determines embryo pattern formation and morphogenesis. Prevents meiosis resumption in prophase-arrested oocytes via CDC25B inactivation by phosphorylation. May also regulate rapid eye movement (REM) sleep in the pedunculopontine tegmental (PPT) (By similarity). Phosphorylates APOBEC3G and AICDA (By similarity). Phosphorylates HSF1; this phosphorylation promotes HSF1 nuclear localization and transcriptional activity upon heat shock (By similarity).
cAMP-dependent protein kinase catalytic subunit beta (PRKACB, UniProt P24256), EC 2.7.11.11. Mediates cAMP-dependent signaling triggered by receptor binding to GPCRs. PKA activation regulates diverse cellular processes such as cell proliferation, the cell cycle, and differentiation and regulation of microtubule dynamics, chromatin condensation and decondensation, nuclear envelope disassembly and reassembly, as well as regulation of intracellular transport mechanisms and ion flux. Regulates the abundance of compartmentalized pools of its regulatory subunits through phosphorylation of PJA2 which binds and ubiquitinates these subunits, leading to their subsequent proteolysis. Phosphorylates GPKOW which regulates its ability to bind RNA.

## Reactions it takes part in
Protein kinase A + 4 cAMP <=> 2 Protein kinase A regulatory subunit + 2 Protein kinase A catalytic subunit